FAD biosynthesis in Acidothermus cellulolyticus 11B

Class: Cofactor biosynthesis. Proteins placed by automatic annotation (unreviewed entries).

Sub-pathway: FAD from FMN
Step 1 of 1: FAD synthase (EC 2.7.7.2); riboflavin kinase (EC 2.7.1.26). Genes: Acel_1511 (A0LV23)
  FMN + ATP + H(+) = FAD + diphosphate [RHEA:17237]
  riboflavin + ATP = FMN + ADP + H(+) [RHEA:14357]
